Path2Models BMID000000140399: Reactions with no subsystem (part 2 of 3)
Organism: Toxoplasma gondii ME49
394 reactions and 261 genes.

reaction | equation | compartment | EC | gene rule | PMID
2-MEBUCOA-FAD-RXN | H(+) + 2-methylbutanoyl-CoA + FAD <=> 2-methylbut-2-enoyl-CoA + FADH2 | intracellular | - | - | -
MNXR64201_i | H2O + 2-methylbut-2-enoyl-CoA <=> 2-methyl-3-hydroxybutyryl-CoA | intracellular | 4.2.1.17 | MetaCyc_611_M00052_MONOMER | -
MNXR61443_i | H(+) + NADH(2-) + 2-methylacetoacetyl-CoA(4-) <=> 2-methyl-3-hydroxybutyryl-CoA + NAD(+) | intracellular | 1.1.1.178 | - | -
NADPPHOSPHAT-RXN | H2O + NADP(+) <=> NAD(+) + phosphate | intracellular | - | - | -
MNXR23952_i | H(+) + NADH(2-) + a trans dodec-2-enoyl-[acp] <=> a dodecanoyl-[acp] + NAD(+) | intracellular | 1.3.1.9 | - | -
MNXR22552_i | NADH(2-) + CO(2) + D-ribulose 5-phosphate(2-) <=> 6-phosphonatooxy-D-gluconate + NAD(+) | intracellular | 1.1.1.- | - | -
MNXR61624_i | CoA + 4-methyl-2-oxopentanoate + NAD(+) <=> NADH(2-) + CO(2) + isovaleryl-CoA | intracellular | 1.2.1.- | - | -
ISOVALERYL-COA-FAD-RXN | H(+) + isovaleryl-CoA + FAD <=> 3-methylcrotonyl-CoA + FADH2 | intracellular | - | MetaCyc_20_M03909_MONOMER | -
MNXR62030_i | H(+) + ADP + phosphate + 3-methylglutaconyl-CoA <=> ATP + bicarbonate + 3-methylcrotonyl-CoA | intracellular | 6.4.1.4 | - | -
MNXR6776_i | oxaloacetate + phosphate <=> bicarbonate + phosphoenolpyruvate | intracellular | 4.1.1.31 | - | -
MNXR61852_i | H(+) + ADP + phosphate + malonyl-CoA <=> acetyl-CoA(4-) + ATP + bicarbonate | intracellular | 6.4.1.2 | MetaCyc_38_M02529_MONOMER or MetaCyc_41_M00004_MONOMER | -
MNXR61460_i | H(+) + NADH(2-) + bicarbonate + propanoyl-CoA <=> CoA + H2O + 2-methyl-3-oxopropanoate + NAD(+) | intracellular | 1.2.1.27 | - | -
Dihydrolipoamide:NAD+ oxidoreductase | H(+) + NADH(2-) + lipoamide <=> (R)-dihydrolipoamide + NAD(+) | intracellular | 1.8.1.4 | MetaCyc_20_M03954_MONOMER | -
MNXR23953_i | H(+) + NADH(2-) + a trans tetradec-2-enoyl-[acp] <=> a myristoyl-[acp] + NAD(+) | intracellular | 1.3.1.9 | - | -
MNXR37885_i | CO(2) + a 3-oxo-palmitoyl-[acp] + holo-[acyl-carrier protein] <=> a myristoyl-[acp] + a malonyl-[acp] | intracellular | 2.3.1.41 | - | -
MNXR37880_i | CO(2) + a 3-oxo-hexanoyl-[acp] + holo-[acyl-carrier protein] <=> a butyryl-[acp] + a malonyl-[acp] | intracellular | 2.3.1.41 | - | -
MNXR23948_i | H(+) + NADH(2-) + a crotonyl-[acp] <=> a butyryl-[acp] + NAD(+) | intracellular | 1.3.1.9 | - | -
3-methyl-2-oxobutanoate:NAD+ oxidoreductase (CoA-mehtylpropanoylating) | CoA + 3-methyl-2-oxobutanoate + NAD(+) <=> NADH(2-) + CO(2) + isobutyryl-CoA | intracellular | 1.2.1.25 | - | -
MNXR20554_i | (S)-3-methyl-2-oxovalerate + an [apo BCAA dehydrogenase E2 protein] N6-lipoyl-L-lysine <=> [lipoamide acyltransferase] N6-S-[2-methylbutanoyl]dihydrolipoyl-L-lysine + CO(2) | intracellular | 1.2.4.4 | MetaCyc_49_M00028_MONOMER or MetaCyc_80_M03957_MONOMER | -
1-Carboxyvinyl carboxyphosphonate phosphorylmutase (decarboxylating) | H(+) + 1-carboxylatovinyl carboxylatophosphonate(3-) <=> CO(2) + 3-[hydroxy(oxido)phosphoranyl]pyruvate(2-) | intracellular | 2.7.8.23 | MetaCyc_83_M00005_MONOMER | -
MNXR63788_i | H(+) + a palmitoyl-[acp] + malonyl-CoA <=> a 3-oxo-stearoyl-[acp] + CoA + CO(2) | intracellular | 2.3.1.41 | - | -
MNXR23932_i | H(+) + a 3-oxo-stearoyl-[acp] + NADPH <=> a (R)-3-hydroxystearoyl-[acp] + NADP(+) | intracellular | 1.1.1.100 | - | -
MNXR23933_i | a trans-octadec-2-enoyl-[acp] + H2O <=> a (R)-3-hydroxystearoyl-[acp] | intracellular | 4.2.1.59 | - | -
MNXR19616_i | H(+) + NADPH + a 3-oxoacyl-[acp] <=> NADP(+) + a (3R)-3-hydroxyacyl-[acyl-carrier protein] | intracellular | 1.1.1.100 | - | -
MNXR19611_i | H2O + a trans-2-enoyl-[acyl-carrier protein] <=> a (3R)-3-hydroxyacyl-[acyl-carrier protein] | intracellular | 4.2.1.59 | MetaCyc_645_M00003_MONOMER | -
MNXR20581_i | H(+) + an oxidized hemoprotein + NADPH <=> a reduced hemoprotein + NADP(+) | intracellular | 1.6.2.4 | MetaCyc_38_M01108_MONOMER | -
MNXR63208_i | 2 H(+) + 2 ascorbate + NADP(+) <=> H(+) + NADPH + 2 Ascorbate radical | intracellular | 1.6.5.- | MetaCyc_50_M00003_MONOMER | -
MNXR57496_i | H(+) + ascorbate + L-dehydroascorbate <=> 2 Ascorbate radical | intracellular | 1.11.1.11 | - | -
MNXR56782_i | 2 H2O + 2 Ascorbate radical <=> 2 H(+) + 2 ascorbate + hydrogen peroxide | intracellular | 1.11.1.11 | - | -
MNXR56783_i | 2 H2O + 4 Ascorbate radical <=> 4 H(+) + 4 ascorbate + dioxygen | intracellular | 1.10.3.3 | - | -
MNXR57632_i | H(+) + H2O + D-glucuronate <=> myo-inositol + dioxygen | intracellular | 1.13.99.1 | - | -
S-prenyl-L-cysteine:oxygen oxidoreductase | H2O + dioxygen + S-prenyl-L-cysteine <=> 3-methylbut-2-enal + hydrogen peroxide + L-cysteine zwitterion | intracellular | 1.8.3.5 | MetaCyc_46_M01683_MONOMER | -
R16-RXN | O-acetyl-L-serine zwitterion + glutathione persulfide: C10H16N3O6S2 <=> L-cysteine zwitterion + acetate + glutathione | intracellular | - | - | -
MNXR22679_i | H2O + N-acetyl-L-lysine <=> acetate + L-lysinium(1+) | intracellular | - | - | -
PYRUVOXID-RXN | pyruvate + Ubiquinone-8 + H2O <=> ubiquinol-8 + acetate + CO(2) | intracellular | - | - | -
RXN-7712 | 2-oxoglutarate + CO(2) + NADPH <=> D-threo-isocitrate(3-) + NADP(+) | intracellular | - | - | -
MNXR3074_i | D-threo-isocitrate(3-) <=> succinate(2-) + glyoxylate | intracellular | 4.1.3.1 | - | -
MNXR22522_i | 2 H2O + acetyl-CoA(4-) <=> 5 H(+) + CoA + glyoxylate | intracellular | - | - | -
MNXR64187_i | ADP + phosphate + succinyl-CoA <=> CoA + succinate(2-) + ATP | intracellular | 6.2.1.5 | MetaCyc_583_M00592_MONOMER | -
MNXR64155_i | acetoacetate + succinyl-CoA <=> succinate(2-) + acetoacetyl-CoA | intracellular | 2.8.3.5 | - | -
MNXR63284_i | H(+) + NADPH + acetoacetyl-CoA <=> (R)-3-hydroxybutanoyl-CoA(4-) + NADP(+) | intracellular | 1.1.1.36 | - | -
R9-RXN | (R)-3-hydroxybutanoyl-CoA(4-) <=> crotonoyl-CoA(4-) + H2O | intracellular | - | MetaCyc_611_M00052_MONOMER | -
R106-RXN | crotonoyl-CoA(4-) + NADH(2-) <=> butanoyl-CoA + NAD(+) | intracellular | - | - | -
MNXR20180_i | crotonoyl-CoA(4-) + a reduced electron-transfer flavoprotein <=> an oxidized electron-transfer flavoprotein + butanoyl-CoA | intracellular | 1.3.8.1 | - | -
MNXR20413_i | an oxidized electron-transfer flavoprotein + glutaryl-CoA(5-) <=> a reduced electron-transfer flavoprotein + trans-glutaconyl-CoA | intracellular | 1.3.8.- | - | -
MNXR61623_i | acetoacetate + butanoyl-CoA <=> butyrate + acetoacetyl-CoA | intracellular | 2.8.3.9 | - | -
MNXR61984_i | H2O + acetyl-CoA(4-) + acetoacetyl-CoA <=> H(+) + CoA + (3S)-3-hydroxy-3-methylglutaryl-CoA(5-) | intracellular | 2.3.3.10 | - | -
MNXR61848_i | diphosphate(3-) + AMP + acetoacetyl-CoA <=> CoA + acetoacetate + ATP | intracellular | 6.2.1.16 | MetaCyc_38_M01103_MONOMER | -
MNXR61626_i | H(+) + NADPH + acetoacetyl-CoA <=> (S)-3-hydroxybutanoyl-CoA(4-) + NADP(+) | intracellular | 1.1.1.157 | MetaCyc_44_M02702_MONOMER | -
MNXR5505_i | H(+) + 3'-phosphoadenosine-5'-phosphosulfate + NADPH <=> H(+) + adenosine 3',5'-bisphosphate + NADP(+) + HSO(3)(-) | intracellular | 1.8.1.-, 2.8.2.- | - | -
MNXR22677_i | H(+) + N-acetyl-L-2-aminoadipate 6-phosphate + NADPH <=> N-acetyl-L-2-aminoadipate semialdehyde + NADP(+) + phosphate | intracellular | - | - | -
MNXR37658_i | 2-oxoglutarate + N-acetyl-L-lysine <=> N-acetyl-L-2-aminoadipate semialdehyde + L-glutamate | intracellular | - | - | -
RXN-6102 | (6S)-5,6,7,8-tetrahydrofolate + L-glutamate + ATP <=> 2 H(+) + tetrahydrofolate-L-glutamate: C24H27N8O9 + ADP + phosphate | intracellular | - | MetaCyc_59_M00040_MONOMER | -
MNXR37935_i | a 5,10-methylene-tetrahydrofolate + ATP + L-glutamate <=> a 5,10-methylene-tetrahydrofolate + ADP + phosphate | intracellular | 6.3.2.17 | MetaCyc_59_M00040_MONOMER | -
MNXR37110_i | ATP + an N10-formyl-tetrahydrofolate + L-glutamate <=> ADP + an N10-formyl-tetrahydrofolate + phosphate | intracellular | 6.3.2.17 | MetaCyc_59_M00040_MONOMER | -
MNXR22733_i | 5,10-methenyl-tetrahydropteroyl-[γ-Glu](n) + H2O <=> an N10-formyl-tetrahydrofolate | intracellular | 3.5.4.9 | - | -
MNXR61769_i | a peptide + L-glutamate <=> a protein-γ-glutamate | intracellular | 3.4.19.9 | MetaCyc_49_M03340_MONOMER | -
MNXR23864_i | H(+) + NADPH + a 3-oxo-hexanoyl-[acp] <=> an (R)-3-hydroxyhexanoyl-[acp] + NADP(+) | intracellular | 1.1.1.100 | - | -
MNXR23865_i | H2O + a trans hex-2-enoyl-[acp] <=> an (R)-3-hydroxyhexanoyl-[acp] | intracellular | 4.2.1.59 | - | -
MNXR23874_i | H(+) + NADPH + a 3-oxo-dodecanoyl-[acp] <=> a (R)-3-hydroxydodecanoyl-[acp] + NADP(+) | intracellular | 1.1.1.100 | - | -
MNXR23875_i | H2O + a trans dodec-2-enoyl-[acp] <=> a (R)-3-hydroxydodecanoyl-[acp] | intracellular | 4.2.1.59 | - | -
MNXR3069_i | D-threo-isocitrate(3-) + NADP(+) <=> CO(2) + 2-oxoglutarate + NADPH | intracellular | 1.1.1.42 | MetaCyc_583_M00674_MONOMER or MetaCyc_57_M00028_MONOMER | -
MNXR61625_i | CoA + 2-oxoglutarate + NAD(+) <=> NADH(2-) + CO(2) + succinyl-CoA | intracellular | - | - | -
MNXR64196_i | H2O + (S)-2,3,4,5-tetrahydrodipicolinate(2-) + succinyl-CoA <=> CoA + L-2-succinylamino-6-oxoheptanedioate(3-) | intracellular | 2.3.1.117 | - | -
MNXR61836_i | H(+) + glycine + succinyl-CoA <=> CoA + CO(2) + 5-aminolevulinate | intracellular | 2.3.1.37 | MetaCyc_55_M00094_MONOMER | -
MNXR61998_i | H(+) + 4-methyl-2-oxopentanoate + an [apo BCAA dehydrogenase E2 protein] N6-lipoyl-L-lysine <=> a [apo BCAA dehydrogenase E2 protein] N6-S-[3-methylbutanoyl]dihydrolipoyl-L-lysine + CO(2) | intracellular | 1.2.4.4 | MetaCyc_49_M00028_MONOMER or MetaCyc_80_M03957_MONOMER | -
MNXR20389_i | glycine + a [glycine-cleavage complex H protein] N6-lipoyl-L-lysine <=> a [glycine-cleavage complex H protein] N6-aminomethyldihydrolipoyl-L-lysine + CO(2) | intracellular | 1.4.4.2 | - | -
MNXR20390_i | a [glycine-cleavage complex H protein] N6-aminomethyldihydrolipoyl-L-lysine + (6S)-5,6,7,8-tetrahydrofolate <=> a [glycine-cleavage complex H protein] N6-dihydrolipoyl-L-lysine + NH4(+) + (6R)-5,10-methylenetetrahydrofolate | intracellular | 2.1.2.10 | MetaCyc_46_M00031_MONOMER or MetaCyc_76_M02666_MONOMER | -
R09093 | (6R)-5,10-methylenetetrahydrofolate + H2O <=> formaldehyde + (6S)-5,6,7,8-tetrahydrofolate | intracellular | - | - | -
methanol:hydrogen-peroxide oxidoreductase | 2 H2O + formaldehyde <=> methanol + hydrogen peroxide | intracellular | 1.11.1.21, 1.11.1.6, 1.11.1.7 | TGME49_232250 [TGME49_032250] or TGME49_309210 [TGME49_109210] | -
MNXR62026_i | (6S)-5,6,7,8-tetrahydrofolate + N-formylmethionyl-tRNA(fMet) <=> 10-formyltetrahydrofolate(2-) + L-methionyl-tRNA(fMet) | intracellular | 2.1.2.9 | MetaCyc_46_M01663_MONOMER | -
MNXR20546_i | 5-methyltetrahydrofolate(2-) + a [Co(I) corrinoid Fe-S protein] <=> (6S)-5,6,7,8-tetrahydrofolate + a [methyl-Co(III) corrinoid Fe-S protein] | intracellular | 2.1.1.258 | - | -
MNXR61853_i | CoA + a [methyl-Co(III) corrinoid Fe-S protein] + carbon monoxide <=> acetyl-CoA(4-) + a [Co(I) corrinoid Fe-S protein] | intracellular | 2.3.1.169 | - | -
MNXR22675_i | H(+) + CoA + N-acetyl-L-2-aminoadipate <=> acetyl-CoA(4-) + L-2-aminoadipate | intracellular | - | - | -
MNXR62224_i | 2 H2O + NADP(+) + L-1-piperideine-6-carboxylate <=> H(+) + L-2-aminoadipate + NADPH | intracellular | 1.2.1.31 | - | -
METLENETHFRED-FERRE-RXN | (6R)-5,10-methylenetetrahydrofolate + reduced ferredoxin <=> 5-methyltetrahydrofolate(2-) + oxidized ferredoxin | intracellular | - | - | -
MNXR62087_i | oxidized ferredoxin + S-sulfanylglutathionate(1-) <=> glutathione-sulfite + reduced ferredoxin | intracellular | - | - | -
MNXR20688_i | H(+) + glutathione-sulfite + AMP <=> adenosine 5'-phosphosulfate + glutathione | intracellular | - | - | -
Adenylyl-sulfate:ammonia adenylyltransferase | 2 H(+) + adenosine 5'-phosphoramidate(1-) + sulfate <=> NH4(+) + adenosine 5'-phosphosulfate | intracellular | 2.7.7.51 | - | -
Guanosine aminohydrolase | H(+) + H2O + guanosine <=> NH4(+) + xanthosine | intracellular | 3.5.4.15 | - | -
MNXR37222_i | 4 H(+) + H2O + 4 porphobilinogen(1-) <=> 4 H(+) + 4 NH4(+) + hydroxymethylbilane | intracellular | 2.5.1.61 | MetaCyc_59_M03576_MONOMER | -
MNXR32575_i | H2O + uroporphyrinogen III(8-) <=> hydroxymethylbilane | intracellular | 4.2.1.75 | - | -
MNXR20437_i | glutathione + RX <=> HX + a glutathione-toxin conjugate | intracellular | 2.5.1.18 | MetaCyc_76_M02661_MONOMER | -
MNXR57132_i | H(+) + CO(2) + reduced ferredoxin <=> oxidized ferredoxin + H2O + carbon monoxide | intracellular | 1.2.7.4 | - | -
MNXR61480_i | CO(2) + 2 reduced ferredoxin + succinyl-CoA <=> CoA + 2 oxidized ferredoxin + 2-oxoglutarate | intracellular | 1.2.7.3 | - | -
hydrogen:ferredoxin oxidoreductase | 2 H(+) + reduced ferredoxin <=> oxidized ferredoxin + H2 | intracellular | 1.12.7.2, 1.12.99.- | - | -
hydrogen:(acceptor) oxidoreductase | AH2 <=> an oxidized electron acceptor + H2 | intracellular | 1.12.1.2, 1.12.2.1, 1.12.99.6 | - | -
NADH:acceptor oxidoreductase | H(+) + NADH(2-) + an oxidized electron acceptor <=> AH2 + NAD(+) | intracellular | 1.6.99.3, 1.6.99.5 | MetaCyc_55_M04635_MONOMER or MetaCyc_80_M00020_MONOMER or MetaCyc_25_M01850_MONOMER | -
RXN-4841 | premnaspirodiene + dioxygen + AH2 <=> solavetivone + H2O + an oxidized electron acceptor | intracellular | - | - | -
MNXR62089_i | octan-1-ol + an oxidized electron acceptor <=> AH2 + octanal | intracellular | 1.1.99.- | - | -
MNXR20704_i | H2O + octanal + NAD(+) <=> 2 H(+) + NADH(2-) + octanoate | intracellular | 1.2.1.3 | MetaCyc_55_M04697_MONOMER | -
MNXR22912_i | H2O + NADPH <=> NADH(2-) + phosphate | intracellular | 3.1.3.- | - | -
ATP:NADH 2'-phosphotransferase | H(+) + NADPH + ADP <=> NADH(2-) + ATP | intracellular | 2.7.1.86 | MetaCyc_49_M03435_MONOMER | -
BHBDCLOS-RXN | H(+) + acetoacetyl-CoA + NADH(2-) <=> (R)-3-hydroxybutanoyl-CoA(4-) + NAD(+) | intracellular | - | - | -
MNXR63991_i | CoA + a poly-β-hydroxybutyrate <=> (R)-3-hydroxybutanoyl-CoA(4-) + a poly-β-hydroxybutyrate | intracellular | 2.3.1.- | - | -
MNXR61938_i | DNA + NAD(+) + (deoxynucleotides)(m) <=> AMP + beta-nicotinamide D-ribonucleotide + (deoxynucleotides)(m) | intracellular | 6.5.1.2 | MetaCyc_25_M01820_MONOMER or MetaCyc_83_M01214_MONOMER | -
MNXR23949_i | H(+) + NADH(2-) + a trans hex-2-enoyl-[acp] <=> a hexanoyl-[acp] + NAD(+) | intracellular | 1.3.1.9 | - | -
MNXR22918_i | H(+) + NADH(2-) + an [apo BCAA dehydrogenase E2 protein] N6-lipoyl-L-lysine <=> an [apo BCAA dehydrogenase E2 protein] N6-dihydrolipoyl-L-lysine + NAD(+) | intracellular | 1.8.1.4 | MetaCyc_20_M03954_MONOMER | -
MNXR2041_i | diphosphate(3-) + AMP + octanoyl-CoA(4-) <=> CoA + ATP + octanoate | intracellular | 6.2.1.2, 6.2.1.3 | MetaCyc_583_M00605_MONOMER or MetaCyc_583_M05329_MONOMER or MetaCyc_49_M03372_MONOMER | -
pyruvate carboxy-lyase (acetaldehyde-forming) | H(+) + pyruvate <=> CO(2) + acetaldehyde | intracellular | 4.1.1.1, 4.1.1.7, 4.1.1.72, 4.1.1.74, 4.1.1.82 | - | -
MNXR61980_i | CoA + O-succinyl-L-homoserinate(1-) <=> L-homoserine zwitterion + succinyl-CoA | intracellular | 2.3.1.46 | - | -
MNXR23868_i | H(+) + NADPH + a 3-oxo-octanoyl-[acp] <=> a (R)-3-hydroxyoctanoyl-[acp] + NADP(+) | intracellular | 1.1.1.100 | - | -
MNXR20007_i | H2O + a trans oct-2-enoyl-[acp] <=> a (R)-3-hydroxyoctanoyl-[acp] | intracellular | 4.2.1.59 | - | -
MNXR23878_i | H(+) + NADPH + a 3-oxo-myristoyl-[acp] <=> NADP(+) + an (3R)-3-hydroxymyristoyl-[acp] | intracellular | 1.1.1.100 | - | -
MNXR23879_i | H2O + a trans tetradec-2-enoyl-[acp] <=> an (3R)-3-hydroxymyristoyl-[acp] | intracellular | 4.2.1.59 | - | -
MNXR23861_i | H(+) + NADPH + an acetoacetyl-[acp] <=> NADP(+) + a (R)-3-hydroxybutanoyl-[acp] | intracellular | 1.1.1.100 | - | -
MNXR20006_i | H2O + a crotonyl-[acp] <=> a (R)-3-hydroxybutanoyl-[acp] | intracellular | 4.2.1.59 | - | -
MNXR23871_i | H(+) + NADPH + a 3-oxo-decanoyl-[acp] <=> NADP(+) + an (R)-3-hydroxydecanoyl-[acp] | intracellular | 1.1.1.100 | - | -
FABAUNSATDEHYDR-RXN | an (R)-3-hydroxydecanoyl-[acp] <=> a trans-Δ2-decenoyl-[acp] + H2O | intracellular | - | - | -
MNXR20342_i | H2O + a trans-Δ2-decenoyl-[acp] <=> an (R)-3-hydroxydecanoyl-[acp] | intracellular | 4.2.1.59 | - | -
MNXR63359_i | H(+) + 3,4-dihydroxyphenylpyruvate + NADPH <=> (2R)-3-(3,4-dihydroxyphenyl)lactate + NADP(+) | intracellular | 1.1.1.237 | - | -
MNXR20356_i | H(+) + an oxidized flavodoxin + NADPH <=> a reduced flavodoxin + NADP(+) | intracellular | 1.18.1.2 | MetaCyc_129_M00246_MONOMER | -
MNXR24364_i | H2O + an oxidized flavodoxin + dUTP(3-) <=> UTP (3-) + a reduced flavodoxin | intracellular | - | - | -
MNXR24363_i | H2O + dCTP(3-) + an oxidized flavodoxin <=> a reduced flavodoxin + CTP(3-) | intracellular | - | - | -
MNXR24365_i | H2O + dATP + an oxidized flavodoxin <=> ATP + a reduced flavodoxin | intracellular | - | - | -
MNXR24366_i | H2O + dGTP(3-) + an oxidized flavodoxin <=> a reduced flavodoxin + GTP | intracellular | - | - | -
MNXR61939_i | H(+) + H(+) + a dolichyl phosphate + CDP <=> CTP(3-) + a dolichol | intracellular | 2.7.1.108 | - | -
MNXR64109_i | H(+) + N,N-dimethylethanolamine phosphate(1-) + CTP(3-) <=> H(+) + CDP-N,N-dimethylethanolamine + diphosphate(3-) | intracellular | 2.7.7.- | - | -
MNXR64110_i | H(+) + CMP + phosphatidyl-N,N-dimethylethanolamine <=> CDP-N,N-dimethylethanolamine + 1,2-diacyl-sn-glycerol | intracellular | 2.7.8.- | - | -
MNXR64102_i | H(+) + CMP + phosphatidyl-N-methylethanolamine <=> CDP-N-methylethanolamine(1-) + 1,2-diacyl-sn-glycerol | intracellular | 2.7.8.- | - | -
CTP:N-methylethanolamine-phosphate cytidylyltransferase | H(+) + diphosphate(3-) + CDP-N-methylethanolamine(1-) <=> H(+) + N-methylethanolaminium phosphate(1-) + CTP(3-) | intracellular | 2.7.7.57 | - | -
MNXR20777_i | diphosphate(3-) + Cyclic-Phosphate-Terminated-RNAs + AMP <=> 3-Prime-Phosphate-Terminated-RNAs + ATP | intracellular | 6.5.1.4 | MetaCyc_44_M02722_MONOMER | -
diphosphate phosphohydrolase | H(+) + 2 phosphate <=> diphosphate(3-) + H2O | intracellular | 3.6.1.1 | MetaCyc_76_M01557_MONOMER | -
MNXR62071_i | ATP + messenger RNA <=> diphosphate(3-) + messenger RNA | intracellular | 2.7.7.19 | MetaCyc_42_M03478_MONOMER or MetaCyc_74_M00422_MONOMER | -
2,3-dihydroxybenzoate:L-serine ligase | 3 H(+) + 6 diphosphate(3-) + 6 AMP + enterobactin <=> 6 ATP + 3 2,3-dihydroxybenzoate + 3 L-serine | intracellular | 6.3.2.14 | - | -
MNXR24856_i | ATP + a [protein]-L-lysine + a ubiquitin <=> diphosphate(3-) + AMP + a protein-N-ubiquityl-lysine | intracellular | 6.3.2.19 | MetaCyc_65_M01202_MONOMER or MetaCyc_46_M00017_MONOMER | -
Deoxynucleoside triphosphate:DNA deoxynucleotidyltransferase | 2'-deoxyribonucleoside triphosphate + DNA <=> diphosphate(3-) + DNA | intracellular | 2.7.7.31, 2.7.7.49, 2.7.7.7 | MetaCyc_55_M04962_MONOMER or MetaCyc_76_M01563_MONOMER or MetaCyc_48_M00096_MONOMER | -
MNXR14612_i | diphosphate(3-) + RNA <=> RNA + ribonucleoside triphosphate | intracellular | 2.7.7.48, 2.7.7.6 | MetaCyc_50_M03314_MONOMER or MetaCyc_50_M05627_MONOMER or MetaCyc_37_M00013_MONOMER or MetaCyc_583_M05716_MONOMER or MetaCyc_583_M05472_MONOMER or MetaCyc_42_M05840_MONOMER or MetaCyc_59_M03534_MONOMER or MetaCyc_59_M00039_MONOMER or MetaCyc_59_M03651_MONOMER or MetaCyc_44_M04618_MONOMER or MetaCyc_55_M04747_MONOMER or MetaCyc_55_M00281_MONOMER or MetaCyc_20_M03740_MONOMER or MetaCyc_49_M00033_MONOMER or MetaCyc_49_M03091_MONOMER or MetaCyc_541_M01225_MONOMER or MetaCyc_57_M03104_MONOMER or MetaCyc_113_M00787_MONOMER | -
ATP:nucleoside-diphosphate phosphotransferase | H(+) + ATP + ribonucleoside diphosphate <=> ribonucleoside triphosphate + ADP | intracellular | 2.7.4.6 | MetaCyc_59_M03426_MONOMER or MetaCyc_20_M03702_MONOMER or MetaCyc_86_M00001_MONOMER | -
NTP phosphohydrolase | H2O + ribonucleoside triphosphate <=> 2 H(+) + ribonucleoside diphosphate + phosphate | intracellular | 3.6.1.15, 3.6.4.13 | MetaCyc_65_M00001_MONOMER or MetaCyc_65_M01111_MONOMER or MetaCyc_65_M01125_MONOMER or MetaCyc_65_M01197_MONOMER or MetaCyc_42_M03416_MONOMER | -
2'-Deoxyribonucleoside diphosphate:oxidized-thioredoxin 2'-oxidoreductase | thioredoxin + ribonucleoside diphosphate <=> thioredoxin disulfide + H2O + 2'-deoxyribonucleoside diphosphate | intracellular | 1.17.4.1 | MetaCyc_83_M00003_MONOMER | -
MNXR64198_i | thioredoxin <=> thioredoxin disulfide + 2 e(-) | intracellular | - | - | -
TRNA-ISOPENTENYLTRANSFERASE-RXN | a tRNA: + Isopentenyl diphosphate <=> a tRNA containing N6-dimethylallyladenosine + diphosphate(3-) | intracellular | - | MetaCyc_583_M05493_MONOMER | -
MNXR22621_i | cis-prenyl-tRNA <=> a tRNA containing N6-dimethylallyladenosine | intracellular | - | - | -
MNXR63935_i | Dimethylallyl diphosphate + polynucleotide <=> diphosphate(3-) + a tRNA containing N6-dimethylallyladenosine | intracellular | 2.5.1.75 | - | -
RXN-4543 | a tRNA: + Dimethylallyl diphosphate <=> prenyl-tRNA: + diphosphate(3-) | intracellular | - | MetaCyc_583_M05493_MONOMER | -
MNXR20561_i | H(+) + a (5')ppPur-mRNA + GTP <=> diphosphate(3-) + a G(5')ppPur-mRNA | intracellular | 2.7.7.50 | MetaCyc_59_M03650_MONOMER or MetaCyc_541_M01169_MONOMER | -
MNXR63388_i | Plant-Ceramides-III + H2O + NADP(+) <=> a plant ceramide (I) + NADPH | intracellular | - | - | -
MNXR63389_i | D-glucosyl-N-acylsphingosine + sterol <=> an O-glucosylsterol + a plant ceramide (I) | intracellular | 2.4.1.- | - | -
MNXR63387_i | H(+) + UDP + D-glucosyl-N-acylsphingosine <=> UDP-D-glucose(2-) + a plant ceramide (I) | intracellular | 2.4.1.80 | - | -
MNXR61971_i | H(+) + UDP + a glucosyl-glycogenin <=> UDP-D-glucose(2-) + a glycogenin | intracellular | 2.4.1.186 | MetaCyc_583_M05353_MONOMER | -
MNXR63367_i | a glucosylated glycogenin + UDP <=> a glucosylated glycogenin + UDP-D-glucose(2-) | intracellular | 2.4.1.11 | - | -
MNXR22897_i | glycogen <=> a glucosylated glycogenin | intracellular | 2.4.1.18 | MetaCyc_50_M00029_MONOMER or MetaCyc_583_M05756_MONOMER | -
MNXR63366_i | H(+) + (1,4-α-D-glucosyl)n-glucosyl glucogenin + UDP <=> UDP-D-glucose(2-) + a glucosyl-glycogenin | intracellular | 2.4.1.186 | MetaCyc_583_M05353_MONOMER | -
MNXR61521_i | UDP + a dolichyl β-D-glucosyl phosphate <=> a dolichyl phosphate + UDP-D-glucose(2-) | intracellular | 2.4.1.117 | MetaCyc_35_M00888_MONOMER | -
MNXR22701_i | H(+) + a (mannosyl)9-(N-acetylglucosaminyl)2-diphosphodolichol + a dolichyl phosphate <=> a (mannosyl)8-(N-acetylglucosaminyl)2-diphosphodolichol + a dolichyl β-D-mannosyl phosphate | intracellular | 2.4.1.261 | - | -